# RNA polymerase - Ralstonia wenshanensis
KEGG pathway rwe03020
Organism: Ralstonia wenshanensis (Prokaryotes > Bacteria > Betaproteobacteria > Ralstonia)
The steps and any description are KEGG's general ones. This genome's genes are matched to them by orthology.
Only part of this genome's gene assignments is listed here.
Class: Genetic Information Processing > Transcription

Genes
rpoA (KOL96_21810): DNA-directed RNA polymerase subunit alpha [K03040; EC 2.7.7.6]
rpoB (KOL96_22025): DNA-directed RNA polymerase subunit beta [K03043; EC 2.7.7.6]
rpoC (KOL96_22020): DNA-directed RNA polymerase subunit beta' [K03046; EC 2.7.7.6]
rpoZ (KOL96_17970): DNA-directed RNA polymerase subunit omega [K03060; EC 2.7.7.6]
